Organism: Arabidopsis thaliana
Source: MapMan bin assignment (MapMan store resource 532)

Protein kinase component (8):
AT1G30640, AT2G20470, AT5G09890, AT1G03920, AT2G19400, AT4G33080, AT4G14350, AT3G23310

NDR-activator component (4):
- AT5G20430 (Mob1/phocein family protein)
- AT5G20440 (Mob1/phocein family protein)
- MOB1-like (Mob1/phocein family protein)
- AT4G19045 (Mob1/phocein family protein)

Protein kinase component (1):
SIK1

Scaffold component (4):
- AT2G03410 (Mo25 family protein)
- AT4G17270 (Mo25 family protein)
- AT5G18940 (Mo25 family protein)
- AT5G47540 (Mo25 family protein)

Scaffold component (1):
AT5G15680

MapMan bin: Multi-process regulation > RAM (Regulation of Ace2 and Morphogenesis) signalling
Identifier: 27.12
Parent bin: Multi-process regulation
Child terms with annotated genes: Multi-process regulation > RAM (Regulation of Ace2 and Morphogenesis) signalling > protein kinase component (NDR) (8); Multi-process regulation > RAM (Regulation of Ace2 and Morphogenesis) signalling > NDR-activator component (MOB1/2) (4); Multi-process regulation > RAM (Regulation of Ace2 and Morphogenesis) signalling > protein kinase component (SIK1) (1); Multi-process regulation > RAM (Regulation of Ace2 and Morphogenesis) signalling > scaffold component (MO25) (4); Multi-process regulation > RAM (Regulation of Ace2 and Morphogenesis) signalling > scaffold component (FRY) (1)
